Ribosome biogenesis in eukaryotes - Rugosibacter aromaticivorans
KEGG pathway rbu03008
Organism: Rugosibacter aromaticivorans (Prokaryotes > Bacteria > Betaproteobacteria > Rugosibacter)
Genes are placed on KEGG's reference pathway by orthology. The organism may not use every step.
Class: Genetic Information Processing > Translation

Ribosomes are the cellular factories responsible for making proteins. In eukaryotes, ribosome biogenesis involves the production and correct assembly of four rRNAs and about 80 ribosomal proteins. It requires hundreds of factors not present in the mature particle. In the absence of these proteins, ribosome biogenesis is stalled and cell growth is terminated even under optimal growth conditions. The primary pre-rRNA transcript is assembled into the 90S pre-ribosome, which contains both 40S and 60S assembly factors. Within this complex, the pre-rRNA is cleaved. pre-60S ribosomes are subjected to several sequential processing steps in the nucleoplasm involving numerous assembly intermediates before it is exported to the cytoplasm and matured into the 60S ribosomal subunit. The pre-40S ribosome is matured to the small ribosomal subunit in the cytoplasm by cleavage.

## Genes
  PG1C_07620: ribonuclease 3 [K03685; EC 3.1.26.3]
  PG1C_05380: oligoribonuclease [K13288; EC 3.1.-.-]
